# Cobalamin transport and metabolism - Candidatus Mycobacterium methanotrophicum
KEGG pathway mmeh04980
Organism: Candidatus Mycobacterium methanotrophicum (Prokaryotes > Bacteria > Actinomycetota > Mycobacterium)
Derived from the reference map by orthology, which does not show that the pathway is active here.
Only part of this genome's gene assignments is listed here.
Class: Organismal Systems > Digestive system

## Interactions and regulation (reference wiring, genes placed by orthology)
* Cobamide coenzyme activates mutA/scpA.
* Cobamide coenzyme binds meaB.
* meaB binds mutA/scpA.

## Genes
* metH (M5I08_13155): 5-methyltetrahydrofolate--homocysteine methyltransferase [K00548; EC 2.1.1.13]
* mutA (M5I08_12835): methylmalonyl-CoA mutase [K01847; EC 5.4.99.2]
* scpA (M5I08_12840): methylmalonyl-CoA mutase [K01847; EC 5.4.99.2]
* meaB (M5I08_12845): GTPase [K07588; EC 3.6.5.-]
